L-ascorbate biosynthesis VII (plants, D-galacturonate pathway)

Organism: Zea mays
Source: CornCyc table of 20230103 (computationally predicted pathway/genome database)

Identifier: PWY-8143
Pathway class: Ascorbate Biosynthesis
Expected taxonomic range: Viridiplantae
References: PMID 18460785, 9620799, 12954627, 14976233, 14466265, 13363799, 10517845, 12524550, 20691085, 21984649

Summary (from the reference record of this pathway):
General Background L-ascorbate (ascorbic acid, vitamin C) is a reducing agent and antioxidant biosynthesized by plants, eukaryotic algae, some bacteria and many, but not all vertebrates.L-ascorbate is an essential vitamin in the diet of humans, non-human primates and certain other vertebrates that cannot biosynthesize it. These species rely on mechanisms for efficient uptake and recycling of this vitamin (see pathway ascorbate recycling (cytosolic)). A deficiency of vitamin C leads to the disorder scurvy. L-ascorbate is used in the pharmaceutical industry for the production of vitamin supplements, cosmetics and therapeutic preparations. It is also used in the food, beverage and animal feed industries. Reviewed in [PMID 16516325, 17222174]. In photosynthesizing plants and eukaryotic algae L-ascorbate has roles in metabolism, electron transport, the cell cycle and responses to pathogens and abiotic stress. When coupled with its redox system, the ascorbate/glutathione cycle, L-ascorbate can effectively regulate cellular hydrogen peroxide levels (see pathway ascorbate glutathione cycle) [PMID 18460785]. Interestingly, Cyanobacteriota do not possess any of the known enzymes for ascorbate biosynthesis, and minimize photo-oxidative stress using alternative mechanisms, such as peroxiredoxins, catalases and glutathione peroxidases, suggesting that the use of ascorbate evolved after the endosymbiotic acquisition of a cyanobacterial ancestor by a non-photosynthetic eukaryote [PMID 23109712, 25768426]. Ascorbate Biosynthesis in Plants Four different pathways for the biosynthesis of L-ascorbate have been described in plants. • The first plant pathway was suggested in 1998 by Wheeler et al [PMID 9620799]. The pathway starts from GDP-α-D-mannose and proceeds via the key intermediates L-galactopyranose and L-galactono-1,4-lactone (see L-ascorbate biosynthesis I (plants, L-galactose pathway)). • A second pathway, known as the L-gulose pathway, also starts with GDP-α-D-mannose. However, that pathway proceeds via the key intermediates L-gulopyranose and L-gulono-1,4-lactone [PMID 12954627] (see L-ascorbate biosynthesis II (plants, L-gulose pathway)). • A third pathway was described from Fragaria x ananassa (strawberry). In that pathway L-ascorbate is formed from L-galactono-1,4-lactone, as in the first pathway. However, the pathway starts from D-galacturonate, and proceeds via L-galactonate [PMID 13363799, 12524550]. Tracer and feeding studies have also shown conversion of 6-O-methyl-β-D-galacturonate to L-ascorbate. (see L-ascorbate biosynthesis VII (plants, D-galacturonate pathway)). • A fourth pathway suggested that myo-inositol can also be channeled towards the production of L-ascorbate via EC 1.13.99.1, based on the effect of overexpressing the AT4G26260 gene. According to that proposal, D-glucuronate is reduced to L-gulonate, which is converted to L-ascorbate via L-gulono-1,4-lactone [PMID 14976233] (see L-ascorbate biosynthesis VI (plants, myo-inositol pathway)). About This Pathway Back in 1953 Isherwood et al described conversion of 6-O-methyl-β-D-galacturonate to L-ascorbate in Arabidopsis thaliana [PMID 13036892, 13126085]. Radiotracer [PMID 14466265] and biochemical evidence [PMID 13363799] suggested the enzymatic reduction of derivatives of D-galacturonate to L-galactonate by plant extracts. A 1999 study that looked at the biosynthesis of L-ascorbate in Arabidopsis thaliana by incubation with a range of potential biosynthetic precursors, analogs, and inhibitors confirmed that administration of 6-O-methyl-β-D-galacturonate to cultured cells substantially increases their L-ascorbate content [PMID 10517845]. Additional evidence for the existence of this pathway came with the demonstration that overexpression of EC 1.1.1.365, from Fragaria x ananassa (strawberry) in Arabidopsis thaliana plants results in increased levels of L-ascorbate [PMID 12524550]. This pathway utilizes sugars provided by the breakdown of cell walls to form L-ascorbate. The degradation of pectin releases 6-O-methyl-β-D-galacturonate, which is converted into D-galacturonate by methyl esterase. This is supported by the observation that the high L-ascorbate content found in tomato introgression lines IL124 compared with the parental M82 seems to be due to a higher expression of a pectinesterase and two polygalacturonases [PMID 20691085]. This pathway seems to be active mainly during fruit ripening in some species. In tomato, L-ascorbate synthesis in immature green fruit is enhanced only by the supply of L-galactose, whereas in red ripened fruits by feeding with either L-galactose and D-galacturonate [PMID 21984649].

Reaction steps:
1. D-galactopyranuronate <=> aldehydo-D-galacturonate (RXN-14753; spontaneous)
2. aldehydo-D-galacturonate + NADPH + H+ => L-galactonate + NADP+ (EC 1.1.1.365; RXN-11151)
   enzyme: D-galacturonate reductase, encoded by Zm00001eb423450
3. L-galactonate + H+ <=> L-galactono-1,4-lactone + H2O (EC 3.1.1; RXN-11152; location: cytosol, periplasm (sensu Gram-negative Bacteria))
   no enzyme is linked to this step in the database
4. 2 oxidized c-type cytochrome + L-galactono-1,4-lactone => L-ascorbate + 2 reduced c-type cytochrome + 3 H+ (EC 1.3.2.3; GALACTONOLACTONE-DEHYDROGENASE-RXN)
   enzyme: L-galactonolactone dehydrogenase, encoded by Zm00001eb025280, Zm00001eb093120

Genes (3): Zm00001eb423450, Zm00001eb025280, Zm00001eb093120
